Pathway: Glutathione metabolism - Cysteiniphilum sp. QT6929
KEGG pathway cys00480
Organism: Cysteiniphilum sp. QT6929 (Prokaryotes > Bacteria > other Gammaproteobacteria > Cysteiniphilum)
Genes are placed on KEGG's reference pathway by orthology. The organism may not use every step.
Class: Metabolism > Metabolism of other amino acids

[Glutathione biosynthesis, glutamate => glutathione (module M00118, complete in this genome)]
Step 1: L-Glutamate => gamma-L-Glutamyl-L-cysteine. ATP + L-Glutamate + L-Cysteine <=> ADP + Orthophosphate + gamma-L-Glutamyl-L-cysteine (R00894, EC 6.3.2.2). Catalysed by glutamate---cysteine ligase: gshA (NYP54_02035).
Step 2: gamma-L-Glutamyl-L-cysteine => Glutathione. ATP + gamma-L-Glutamyl-L-cysteine + Glycine <=> ADP + Orthophosphate + Glutathione (R00497, EC 6.3.2.3). Catalysed by glutathione synthase: gshB (NYP54_01245), gshB (NYP54_03180).

[Further reactions]
NADPH + Glutathione disulfide => NADP+ + Glutathione. 2 Glutathione + NADP+ <=> Glutathione disulfide + NADPH + H+ (R00115, EC 1.8.1.7). Catalysed by glutathione reductase (NADPH): gorA (NYP54_01155).
Cys-Gly => Glycine + L-Cysteine. Cys-Gly + H2O <=> L-Cysteine + Glycine (R00899, EC 3.4.11.1, 3.4.13.-). Catalysed by leucyl aminopeptidase: NYP54_04285, NYP54_09165, NYP54_09285; dipeptidase D: pepD (NYP54_06930).
R-S-Cysteinylglycine => S-Substituted L-cysteine + Glycine. R-S-Cysteinylglycine + H2O <=> S-Substituted L-cysteine + Glycine (R04951, EC 3.4.11.1, 3.4.13.-). Catalysed by leucyl aminopeptidase: NYP54_04285, NYP54_09165, NYP54_09285; dipeptidase D: pepD.
Glutathione => Glutathione disulfide. 2 Glutathione + ROOH <=> Glutathione disulfide + H2O + ROH (R12578, EC 1.11.1.27). Catalysed by glutathione-dependent peroxiredoxin: NYP54_01080.
NADP+ => NADPH. Isocitrate + NADP+ <=> 2-Oxoglutarate + CO2 + NADPH + H+ (R00267, EC 1.1.1.42). Catalysed by isocitrate dehydrogenase: NYP54_05635.
NADP+ => NADPH. 6-Phospho-D-gluconate + NADP+ <=> D-Ribulose 5-phosphate + CO2 + NADPH + H+ (R01528, EC 1.1.1.44). Catalysed by 6-phosphogluconate dehydrogenase: gnd (NYP54_09175).
NADP+ => NADPH. beta-D-Glucose 6-phosphate + NADP+ <=> D-Glucono-1,5-lactone 6-phosphate + NADPH + H+ (R02736, EC 1.1.1.363, 1.1.1.49). Catalysed by glucose-6-phosphate 1-dehydrogenase: zwf (NYP54_04140).

[Modules complete in this genome]
Glutathione biosynthesis, glutamate => glutathione (M00118)
